AGORA2 Lachnospiraceae nov ERR2221285: Glutamate metabolism
Organism: Lachnospiraceae nov ERR2221285
5 reactions and 15 genes.
Reactions are grouped by the subsystem they have in other AGORA2 strains.

1. glutamate racemase, EC 5.1.1.3
   D-Glutamate <-> L-glutamate  (cytoplasm)
   Genes: ERR2221285.contigs.RAST.CDS.6561

2. Glutamine Synthetase, EC 6.3.1.2
   ATP + L-glutamate + Ammonium -> ADP + L-glutamine + H+ + phosphate  (cytoplasm)
   Genes: ERR2221285.contigs.RAST.CDS.969 or ERR2221285.contigs.RAST.CDS.4781 or ERR2221285.contigs.RAST.CDS.6119

3. glutaminase, EC 1.4.1.13, 1.4.7.1, 3.5.1.2, 3.5.1.38, 4.3.3.6, 6.3.4.2, 6.3.5.2, 6.3.5.4, 6.3.5.5
   L-glutamine + H2O -> L-glutamate + Ammonium  (cytoplasm)
   Genes: ERR2221285.contigs.RAST.CDS.2910

4. glutamate dehydrogenase (NADP), EC 1.4.1.4
   L-glutamate + H2O + NADP+ <-> 2-Oxoglutarate + H+ + NADPH + Ammonium  (cytoplasm)
   Genes: ERR2221285.contigs.RAST.CDS.923 or ERR2221285.contigs.RAST.CDS.2728

5. L-Glutamate:NADP+ oxidoreductase (transaminating), EC 1.4.1.13
   2 L-glutamate + NADP+ <-> 2-Oxoglutarate + L-glutamine + H+ + NADPH  (cytoplasm)
   Genes: (ERR2221285.contigs.RAST.CDS.2924 or ERR2221285.contigs.RAST.CDS.1335 or ERR2221285.contigs.RAST.CDS.6675 or ERR2221285.contigs.RAST.CDS.6643 or ERR2221285.contigs.RAST.CDS.2606) and (ERR2221285.contigs.RAST.CDS.2925 or ERR2221285.contigs.RAST.CDS.6141 or ERR2221285.contigs.RAST.CDS.216)

Genes: ERR2221285.contigs.RAST.CDS.969, ERR2221285.contigs.RAST.CDS.4781, ERR2221285.contigs.RAST.CDS.6119, ERR2221285.contigs.RAST.CDS.923, ERR2221285.contigs.RAST.CDS.2728, ERR2221285.contigs.RAST.CDS.2910, ERR2221285.contigs.RAST.CDS.2924, ERR2221285.contigs.RAST.CDS.1335, ERR2221285.contigs.RAST.CDS.6675, ERR2221285.contigs.RAST.CDS.6643, ERR2221285.contigs.RAST.CDS.2606, ERR2221285.contigs.RAST.CDS.2925, ERR2221285.contigs.RAST.CDS.6141, ERR2221285.contigs.RAST.CDS.216, ERR2221285.contigs.RAST.CDS.6561